Lipoprotein biosynthesis (signal peptide cleavage) in Bacillus benzoevorans

Class: Protein modification. Proteins placed by automatic annotation (unreviewed entries).

Other members. Genes: lspA (HNR53_000354, A0A7X0HQL8)
